MapMan bin: Photosynthesis > calvin cycle > ribulose-1,5-bisphosphat carboxylase/oxygenase (RuBisCo) activity > RuBisCo assembly > auxiliary co-chaperone (CPN10)
Species: Oryza sativa ssp. japonica
Database: MapMan bin assignment (PLAZA 5.0)
Identifier: 1.2.1.2.3
Parent bin: Photosynthesis > calvin cycle > ribulose-1,5-bisphosphat carboxylase/oxygenase (RuBisCo) activity > RuBisCo assembly

Genes assigned to this bin (1):
- LOC4349426 (10 kDa chaperonin 1, chloroplastic)
